DYNC1LI2: predicted functional interactions
Reactome functional interaction network. Organism: Homo sapiens.

DYNC1LI2 has a predicted functional interaction (classifier score) with DYNLT1 (0.88), DYNLT3 (0.94).